Organism: Flavivirga eckloniae. Proteins placed by automatic annotation (unreviewed entries).

Sub-pathway: glycine from L-serine
Step 1 of 1: glycine hydroxymethyltransferase (EC 2.1.2.1). Genes: glyA (C1H87_02050, A0A2K9PKK6)
  (6R)-5,10-methylene-5,6,7,8-tetrahydrofolate + glycine + H2O = (6S)-5,6,7,8-tetrahydrofolate + L-serine [RHEA:15481]

Pathway: glycine biosynthesis (amino-acid biosynthesis) in Flavivirga eckloniae.
